One subsystem of AGORA2 Bacteroides neonati MS4, a genome-scale metabolic model of Bacteroides neonati MS4, version 2.01: 6 reactions and 12 genes.

reaction | equation | compartment | EC | gene rule | PMID
Acetoacetyl Coenzyme A:Acetate Coa-Transferase | Acetoacetate + ATP + CoA => Acetoacetyl-CoA + AMP + Diphosphate | cytosol | 6.2.1.16 | unknown gene and (TY03_RS12100 or TY03_RS01110 or TY03_RS14050 or TY03_RS15125 or TY03_RS02275) | -
Methylmalonyl-CoA mutase | Succinyl-CoA <=> (R)-methylmalonyl-CoA(5-) | cytosol | 5.4.99.2 | TY03_RS14285 or TY03_RS14280 | -
methylmalonyl-CoA epimerase | (R)-methylmalonyl-CoA(5-) <=> (S)-methylmalonyl-CoA(5-) | cytosol | 5.1.99.1 | TY03_RS06045 | -
2-Oxobutanoate formate lyase | 2-Oxobutanoate + CoA => Formate + Propanoyl-CoA | cytosol | 2.3.1.54 | TY03_RS04505 or TY03_RS16800 | -
Phosphate acetyltransferase | phosphate + Propanoyl-CoA => CoA + Propanoyl phosphate | cytosol | 2.3.1.8 | TY03_RS12915 | -
Propionate kinase | ADP + Propanoyl phosphate <=> ATP + Propionate | cytosol | 2.7.2.1 | TY03_RS12920 | -

Subsystem: Propanoate metabolism